Protein homeostasis > ubiquitin-proteasome system > ubiquitin-fold protein conjugation > SUMO conjugation (sumoylation) > SUMO activating E1 heterodimer > large component SAE2
Marchantia polymorpha, MapMan bin assignment (MapMan store resource 538)

Identifier: 19.2.2.2.2.2
Parent bin: Protein homeostasis > ubiquitin-proteasome system > ubiquitin-fold protein conjugation > SUMO conjugation (sumoylation) > SUMO activating E1 heterodimer

Genes assigned to this bin (1):
- mapoly0015s0126
